One subsystem of Minicystis-rosea (paromita98/RECONSTRUCTION-OF-GENOME-SCALE-METABOLIC-MODEL), a genome-scale metabolic model of Minicystis rosea: 3 reactions and 1 gene.

- 2-Oxoglutarate + L-Cysteine <-> L-Glutamate + Mercaptopyruvate in the cytosol. L-Cysteine:2-oxoglutarate aminotransferase (EC 2.6.1.1), encoded by NZ_CP016211_1_1309306_1310451.
- Mercaptopyruvate + HCN <-> Pyruvate + H+ + Thiocyanate in the cytosol. 3-mercaptopyruvate:cyanide sulfurtransferase (EC 2.8.1.2), no gene assigned.
- HCN + Thioglycol <-> H+ + Ethanol + Thiocyanate in the cytosol. Mercaptoethanol:cyanide sulfurtransferase (EC 2.8.1.2), no gene assigned.

Subsystem: L-cysteine degradation III